Glycerolipid metabolism - Candidatus Chlorohelix allophototropha
KEGG pathway call00561
Organism: Candidatus Chlorohelix allophototropha (Prokaryotes > Bacteria > Chloroflexota > Chlorohelix)
Genes are placed on KEGG's reference pathway by orthology. The organism may not use every step.
Class: Metabolism > Lipid metabolism

Reactions
* 1-Acyl-sn-glycerol 3-phosphate => Phosphatidate. Phosphatidate + CoA <=> 1-Acyl-sn-glycerol 3-phosphate + Acyl-CoA (R02241, EC 2.3.1.51). Catalysed by 1-acyl-sn-glycerol-3-phosphate acyltransferase: OZ401_000384, OZ401_003323, OZ401_003648.
* 1-Acylglycerol => Glycerol. 1-Acylglycerol + H2O <=> Glycerol + Fatty acid (R01351, EC 3.1.1.23). Catalysed by acylglycerol lipase: OZ401_002487.
* Glycerol => sn-Glycerol 3-phosphate. ATP + Glycerol <=> ADP + sn-Glycerol 3-phosphate (R00847, EC 2.7.1.30). Catalysed by glycerol kinase: glpK (OZ401_003524).
* Acyl phosphate + sn-Glycerol 3-phosphate => 1-Acyl-sn-glycerol 3-phosphate. Acyl phosphate + sn-Glycerol 3-phosphate <=> 1-Acyl-sn-glycerol 3-phosphate + Orthophosphate (R12241, EC 2.3.1.275). Catalysed by acyl phosphate:glycerol-3-phosphate acyltransferase: plsY (OZ401_003015).
* 1,2-Diacyl-sn-glycerol => Phosphatidate. ATP + 1,2-Diacyl-sn-glycerol <=> ADP + Phosphatidate (R02240, EC 2.7.1.107). Catalysed by diacylglycerol kinase (ATP): OZ401_000732.
* Digalactosyl-diacylglycerol => 1,2-Diacyl-3-beta-D-galactosyl-sn-glycerol. Digalactosyl-diacylglycerol + H2O <=> 1,2-Diacyl-3-beta-D-galactosyl-sn-glycerol + D-Galactose (R04470, EC 3.2.1.22). Catalysed by alpha-galactosidase: OZ401_001338.
* D-Glycerate => 2-Phospho-D-glycerate. D-Glycerate + ATP <=> 2-Phospho-D-glycerate + ADP (R08572, EC 2.7.1.165). Catalysed by glycerate 2-kinase: OZ401_003197.
* Acyl-[acyl-carrier protein] => Acyl phosphate. Acyl-[acyl-carrier protein] + Orthophosphate <=> Acyl phosphate + Acyl-carrier protein (R12240, EC 2.3.1.274). Catalysed by phosphate acyltransferase: plsX (OZ401_002326).
